EMBL GEMs Luteibacter rhizovicinus DSM 16549, a genome-scale metabolic model of Luteibacter rhizovicinus DSM 16549: subsystems with one or two reactions
The model file names no subsystems; reactions are grouped by the subsystem or pathway that their identifiers have in BiGG, VMH, KEGG or MetaCyc, so a group may be only a fragment of its pathway.

Ubiquinone and other terpenoid-quinone biosynthesis
1. 2 succinyl 6 hydroxy 2 4 cyclohexadiene 1 carboxylate synthase, EC 2.2.1.9, 2.5.1.64, 4.1.1.71
   2-Oxoglutarate + H+ + Isochorismate => 2-Succinyl-6-hydroxy-2,4-cyclohexadiene-1-carboxylate + CO2 + Pyruvate  (cytosol)

Urea cycle and metabolism of amino groups
1. 4-Aminobutyraldehyde:NAD+ oxidoreductase, EC 1.2.1.3
   4-Aminobutanal + H2O + NADP+ => 4-Aminobutanoate + 2 H+ + NADPH  (cytosol)

Nucleotides and nucleic acids
1. Deoxycytidine kinase, EC 2.7.1.145, 2.7.1.213, 2.7.1.74
   ATP + Deoxycytidine => ADP + DCMP + H+  (cytosol)

Nucleotides
1. Adenylate kinase (d form)
   DAMP + DATP <=> 2 DADP  (cytosol)
   Genes: WP_046969531.1

Purine synthesis
1. Adenosine kinase
   Adenosine + GTP => AMP + GDP + H+  (cytosol)
   Genes: WP_046967911.1
2. Adenosine kinase
   Adenosine + DGTP => AMP + DGDP + H+  (cytosol)
   Genes: WP_046967911.1

Coenzymes and prosthetic groups
1. 4 amino 5 hydroxymethyl 2 methylpyrimidine synthetase
   5-amino-1-(5-phospho-D-ribosyl)imidazole + H2O => 4-Amino-5-hydroxymethyl-2-methylpyrimidine + Glycolaldehyde + 0.5 O2 + Phosphate  (cytosol)

IMP Biosynthesis
1. Phosphoribosylaminoimidazole carboxylase, EC 4.1.1.21
   5-amino-1-(5-phospho-D-ribosyl)imidazole + CO2 <=> 5-amino-1-(5-phospho-D-ribosyl)imidazole-4-carboxylate + H+  (cytosol)
   Genes: WP_046966422.1 and WP_046966469.1

TCA cycle
1. Pyruvate dehydrogenase (dihydrolipoamide dehydrogenase) reversible, EC 1.8.1.4
   NAD+ + Dihydrolipoamide => H+ + NADH + Lipoamide  (cytosol)
   Genes: WP_046969104.1
2. Oxoglutarate dehydrogenase (lipoamide), EC 1.2.4.2
   2-Oxoglutarate + H+ + Lipoamide <=> CO2 + S Succinyldihydrolipoamide  (cytosol)
   Genes: WP_046969120.1

Glycerolipid metabolism
1. Alcohol dehydrogenase  glycerol  NADP, EC 1.1.1.72
   D-Glyceraldehyde + H+ + NADPH => Glycerol + NADP+  (cytosol)
   Genes: WP_046965921.1 or WP_046967037.1
2. Dihydroxyacetone kinase, EC 2.7.1.29
   ATP + Dihydroxyacetone => ADP + Dihydroxyacetone phosphate + H+  (cytosol)
   Genes: WP_046969296.1

Redox Metabolism
1. Peroxidase (multiple substrates), EC 1.11.1.7
   Hydrogen peroxide + Methanol => Formaldehyde + 2 H2O  (cytosol)
   Genes: WP_046967635.1
2. Aldehyde dehydrogenase  formaldehyde  NAD, EC 1.2.1.46
   Formaldehyde + H2O + NAD+ => Formate + 2 H+ + NADH  (cytosol)
   Genes: WP_046968115.1

Ubiquinone Biosynthesis
1. S-adenosylmethione:2-demthylmenaquinone methyltransferase (menaquinone 8)
   2-Demethylmenaquinone 8 + S-Adenosyl-L-methionine + H+ => S-Adenosyl-L-homocysteine + Menaquinol 8  (cytosol)
   Genes: WP_046966480.1

Cellulose Metabolism
1. Cellobiose phosphorylase, EC 2.4.1.20
   Phosphate + Cellobiose <=> D-Glucose 1-phosphate + D-Glucose  (cytosol)
   Genes: WP_052767356.1

Alternate Carbon and Nitrogen source, Amines and Polyamines Metabolism
1. CHOLINE-SULFATASE-RXN, EC 3.1.6.6
   H2O + Choline sulfate => Choline + H+ + Sulfate  (cytosol)
   Genes: WP_078023173.1

Putative Transporters
1. Cyanate transport via proton symport
   Cyanate [extracellular space] + H+ [extracellular space] => Cyanate [cytosol] + H+ [cytosol]

Glycine, serine and threonine metabolism
1. L-cysteine, EC 4.2.1.22
   Hydrogen sulfide + L-Serine => L-Cysteine + H2O  (cytosol)
   Genes: WP_046968543.1

Purine metabolism
1. Deoxyadenosine kinase, EC 2.7.1.76
   ATP + Deoxyadenosine => ADP + DAMP + H+  (cytosol)
2. Deoxyguanosine kinase, EC 2.7.1.113, 2.7.1.145, 2.7.1.74
   ATP + Deoxyguanosine => ADP + DGMP + H+  (cytosol)

Folate biosynthesis
1. Dihydroneopterin aldolase
   Dihydroneopterin => Glycolaldehyde + 2 Amino 4 hydroxy 6 hydroxymethyl 7 8 dihydropteridine  (cytosol)
2. Dihydropteroate synthase
   4-Aminobenzoate + 2 Amino 4 hydroxy 6 hydroxymethyl 7 8 dihydropteridine => Dihydropteroate + H2O  (cytosol)
   Genes: WP_046969238.1

Riboflavin metabolism
1. GTP cyclohydrolase II
   GTP + 3 H2O => Formate + 2 H+ + Diphosphate + 2 5 Diamino 6 hydroxy 4 5 phosphoribosylamino pyrimidine  (cytosol)
   Genes: WP_046969468.1
2. Diaminohydroxyphosphoribosylaminopyrimidine deaminase
   H+ + H2O + 2 5 Diamino 6 hydroxy 4 5 phosphoribosylamino pyrimidine => 5-Amino-6-(5'-phosphoribosylamino)uracil + Ammonium  (cytosol)
   Genes: WP_046969493.1

Methane metabolism
1. Formate dehydrogenase, EC 1.2.1.2
   Formate + NAD+ => CO2 + NADH  (cytosol)
   Genes: (WP_046967031.1 and WP_046967032.1) or (WP_046968968.1 and WP_046968970.1 and WP_084822539.1)

Sulfur metabolism
1. FMNH2 dependent monooxygenase
   Reduced FMN + O2 + Taurine => Aminoacetaldehyde + FMN + H+ + H2O + Sulfite  (cytosol)
   Genes: WP_046967554.1

Energy Metabolism
1. Quinon:iron(III) oxidoreductase
   2 Fe3+ [extracellular space] + Ubiquinol [cytosol] => 2 Fe2+ [extracellular space] + 2 H+ [extracellular space] + Ubiquinone [cytosol]
2. NADH dehydrogenase
   3 H+ [cytosol] + NADH [cytosol] + Ubiquinone [cytosol] => NAD+ [cytosol] + 2 H+ [extracellular space] + Ubiquinol [cytosol]
   Genes: WP_046968720.1

Glucan Metabolism
1. Glucan hydrolysis by beta-1,4- and beta-1,3 glucosidase
   3 H2O + Beta-1,3/1,4-glucan (Barley, n=4, Glc beta1->3,4 Glc) => 4 D-Glucose  (cytosol)
   Genes: WP_046968407.1
2. Glucan hydrolysis by beta-1,4- and beta-1,3 glucosidase
   5 H2O + Beta-1,3/1,4-glucan (Barley, n=6, Glc beta1->3,4 Glc) => 6 D-Glucose  (cytosol)
   Genes: WP_046968407.1

Glutathione metabolism
1. Glutathione peridoxase, EC 1.11.1.9
   2 Reduced glutathione + Hydrogen peroxide => Oxidized glutathione + 2 H2O  (cytosol)
   Genes: WP_046966650.1

Terpenoid backbone biosynthesis
1. Hydroxymethylglutaryl-CoA lyase, EC 4.1.3.4
   Hydroxymethylglutaryl CoA => Acetoacetate + Acetyl-CoA  (cytosol)
   Genes: WP_046967390.1

Citrate cycle (TCA cycle)
1. Isocitrate dehydrogenase (NAD), EC 1.1.1.41
   Isocitrate + NAD+ <=> 2-Oxoglutarate + CO2 + NADH  (cytosol)
   Genes: WP_046967342.1

Laminarine Metabolism
1. Laminaribiase
   H2O + Laminaribiose => 2 D-Glucose  (cytosol)
   Genes: WP_046968407.1

Fructose and mannose metabolism
1. Mannose 1 phosphate guanylyltransferase, EC 2.7.7.13
   GTP + H+ + D-Mannose 1-phosphate => GDP-D-mannose + Diphosphate  (cytosol)
   Genes: WP_046965999.1

Polyprenyl Metabolism
1. 2C-methyl-D-erythritol 2,4 cyclodiphosphate dehydratase
   2-C-methyl-D-erythritol 2,4-cyclodiphosphate + H+ => 1-hydroxy-2-methyl-2-(E)-butenyl 4-diphosphate + H2O  (cytosol)
   Genes: WP_046966657.1

Propanoate metabolism
1. (S)-Methylmalonate semialdehyde:NAD+ oxidoreductase (CoA-propanoylating), EC 1.2.1.27
   CoA + NAD+ + (S)-Methylmalonate semialdehyde => CO2 + NADH + Propanoyl-CoA  (cytosol)
   Genes: WP_046965703.1 or WP_084822553.1

Sugar Metabolism
1. MOTS
   Maltoheptaose => Maltooligosyltrehalose  (cytosol)
   Genes: WP_046966707.1
2. MOTH
   H2O + Maltooligosyltrehalose => Maltopentaose + Trehalose  (cytosol)

Channel-type facilitator
1. Nitrite transport, extracellular
   Nitrite [cytosol] => Nitrite [extracellular space]

Other
1. Ammomnium proton dissociation
   H+ + Ammonia <=> Ammonium  (cytosol)
   Genes: none (spontaneous)

Biomass and maintenance functions
1. Nucleoside-triphosphatase (ATP), EC 3.6.4.9
   ATP + H2O => ADP + H+ + Phosphate  (cytosol)
   Genes: WP_046966302.1 or WP_046968203.1 or WP_046968807.1 or WP_046969171.1
2. ATP maintenance requirement, EC 3.6.1.15, 3.6.1.3, 3.6.1.5
   ATP + H2O => ADP + H+ + Phosphate  (cytosol)
   Genes: none (spontaneous)

Nitrite metabolism
1. NTRARz
   Nitrate + Reduced thioredoxin => H2O + Nitrite + Oxidized thioredoxin  (cytosol)
   Genes: WP_046968982.1

Gluconeogenesis
1. Pyruvate dehydrogenase (lipoamide), EC 1.2.4.1
   H+ + Pyruvate + Lipoamide => CO2 + S-Acetyldihydrolipoamide  (cytosol)
   Genes: WP_046966896.1
2. Pyruvate dehydrogenase (dihydrolipoamide) reversible, EC 2.3.1.12
   CoA + S-Acetyldihydrolipoamide <=> Acetyl-CoA + Dihydrolipoamide  (cytosol)

Respiration
1. Polyphosphate kinase
   ATP + Diphosphate => ADP + Inorganic triphosphate  (cytosol)
   Genes: WP_046967408.1

Vitamin B6 metabolism
1. Pyridoxine oxidase, EC 1.4.3.5
   O2 + Pyridoxine => Hydrogen peroxide + Pyridoxal  (cytosol)
   Genes: WP_046966367.1

Pyridoxine Metabolism
1. Pyridoxal oxidase, EC 1.4.3.5
   2 Hydrogen peroxide + Pyridoxamine => 2 H2O + Ammonium + 0.5 O2 + Pyridoxal  (cytosol)
   Genes: WP_046966367.1

Alternate Carbon source
1. Raffinose hydrolase, EC 3.2.1.26
   H2O + Raffinose => D-Fructose + Melibiose  (periplasm)

Cofactor Metabolism
1. SHCHCS
   Isochorismate + Succinic semialdehyde => 2-Succinyl-6-hydroxy-2,4-cyclohexadiene-1-carboxylate + Pyruvate  (cytosol)

Phosphate and sulfur
1. Sulfite reductase  NADPH2, EC 1.8.1.2
   4 H+ + 3 NADPH + Sulfite => 3 H2O + Hydrogen sulfide + 3 NADP+  (cytosol)

Lipopolysaccharide biosynthesis
1. DTDP-4-dehydrorhamnose reductase, EC 1.1.1.133
   DTDP-L-rhamnose + NADP+ <=> DTDP-4-dehydro-6-deoxy-L-mannose + H+ + NADPH  (cytosol)

Cofactor and Prosthetic Group Metabolism
1. Hydrogen peroxide reductase (thioredoxin), EC 1.11.1.16
   Hydrogen peroxide + Reduced thioredoxin => 2 H2O + Oxidized thioredoxin  (cytosol)
   Genes: (WP_046967335.1 and WP_046968890.1) or (WP_046967335.1 and WP_046968933.1) or (WP_046967335.1 and WP_046969063.1)

Tryptophan metabolism
1. Tryptophan transaminase, EC 2.6.1.27
   2-Oxoglutarate + L-Tryptophan <=> L-Glutamate + Indolepyruvate  (cytosol)
   Genes: WP_046969074.1 or WP_078023336.1

Xylan Metabolism
1. Exo-xylosidase
   2 H2O + Xylotriose <=> 3 D-Xylose  (cytosol)
   Genes: WP_046968407.1
2. Exo-xylosidase
   H2O + Xylobiose <=> 2 D-Xylose  (cytosol)
   Genes: WP_046968407.1